Organism: Musa acuminata
Source: MapMan bin assignment (PLAZA 5.0)

Genes assigned to this bin (1):
- Ma07_g23480

MapMan bin: Photosynthesis > photophosphorylation > photosystem II > photosynthetic acclimation > regulatory phosphorylation > protein kinase (STN8)
Identifier: 1.1.1.5.1.2
Parent bin: Photosynthesis > photophosphorylation > photosystem II > photosynthetic acclimation > regulatory phosphorylation
